AGORA2 Lactococcus lactis subsp cremoris NZ9000: Squalene and cholesterol synthesis
Organism: Lactococcus lactis subsp cremoris NZ9000
5 reactions and 5 genes.
Reactions are grouped by the subsystem they have in other AGORA2 strains.

- CoA + H+ + Hydroxymethylglutaryl-CoA <=> Acetoacetyl-CoA + Acetyl-CoA + H2O in the cytoplasm. Hydroxymethylglutaryl CoA synthase (EC 2.3.3.10), encoded by LLNZ_RS04755.
- ATP + (R)-mevalonate => (R)-5-phosphonatomevalonate(3-) + ADP + H+ in the cytoplasm. Mevalonate Kinase (ATP) Cytosol, encoded by LLNZ_RS02180.
- (R)-5-phosphonatomevalonate(3-) + ATP => (R)-5-Diphosphomevalonate + ADP in the cytoplasm. Phosphomevalonate Kinase, Cytosol, encoded by LLNZ_RS02190.
- (R)-5-Diphosphomevalonate + ATP => ADP + CO2 + Isopentenyl diphosphate + phosphate in the cytoplasm. Diphosphomevalonate Decarboxylase, Cytosol, encoded by LLNZ_RS02185.
- Isopentenyl diphosphate <=> Dimethylallyl diphosphate in the cytoplasm. Isopentenyl-Diphosphate D-Isomerase (EC 5.3.3.2), encoded by LLNZ_RS02195.